# Maoa
Organism: Mus musculus (translated from human by orthology)
Evidence: text mining, prediction, high-throughput screens or automatic expansion of pathway diagrams; not curated as such by hand
Identifier: Q64133
Protein name: Amine oxidase [flavin-containing] A

Text-mined or predicted regulation:
- Ar (Androgen receptor) regulates transcription of Maoa [PAZAR, ReMap, DoRothEA confidence D; PMID 16728402]
- Bmal1 (Basic helix-loop-helix ARNT-like protein 1) induces transcription of Maoa [ExTRI; PMID 18439826]
- Egr1 (Early growth response protein 1) induces transcription of Maoa [ExTRI; PMID 15279563]
- Jun (Transcription factor Jun) induces transcription of Maoa [ExTRI; PMID 15279563]
- Klf11 (Krueppel-like factor 11) induces transcription of Maoa [ExTRI; PMID 22628545]
- Npas2 induces transcription of Maoa [ExTRI, GEREDB; PMID 18439826]
- Pax3 induces transcription of Maoa [ExTRI; PMID 22628545]
- Transcription factors without a cited paper, each regulates transcription of Maoa: Cdx2, Eomes, Nfkb1, Onecut1, Znf750 [ReMap, DoRothEA confidence D]; Cebpa, Ctcf, Esr1, Foxa1, Gata2, Gata3, Prdm14, Stat1, Tfap2c [PAZAR, DoRothEA confidence D]; Ep300 [ENCODE-distal]; Hnf4a [PAZAR, ReMap, DoRothEA confidence B]; Nfkb2 [ARACNe-GTEx, ReMap, DoRothEA confidence C]